Pyridoxal 5'-phosphate salvage in Ilyomonas limi

Class: Cofactor metabolism. Proteins placed by automatic annotation (unreviewed entries).

Sub-pathway: pyridoxal 5'-phosphate from pyridoxine 5'-phosphate
Step 1 of 1: pyridoxal 5'-phosphate synthase (EC 1.4.3.5). Genes: pdxH (FC093_01240, A0A4U3L8S7)
  pyridoxine 5'-phosphate + O2 = pyridoxal 5'-phosphate + H2O2 [RHEA:15149]
  pyridoxamine 5'-phosphate + O2 + H2O = pyridoxal 5'-phosphate + H2O2 + NH4(+) [RHEA:15817]
